Target: DNAJB14
Organism: Homo sapiens
Evidence: text mining, prediction, high-throughput screens or automatic expansion of pathway diagrams; not curated as such by hand
Identifier: Q8TBM8
Protein name: DnaJ homolog subfamily B member 14

Text-mined or predicted regulation:
Transcription factors without a cited paper, each regulates transcription of DNAJB14: CEBPA, E2F4, EGR1, ETS1, MITF, SPI1, TFAP2C, VDR [PAZAR, DoRothEA confidence D]; ETV1, KMT2A [ReMap, DoRothEA confidence D]; STAT1 [JASPAR, PAZAR, DoRothEA confidence C]